One subsystem of 38626 (GEMsforTrophicLevels), a genome-scale metabolic model of Phascolarctos cinereus: 4 reactions and 2 genes.

reaction | equation | compartment | EC | gene rule | PMID
Protoporphyrinogen Oxidase, Mitochondrial | 3 O2 + 2 protoporphyrinogen IX -> 6 H2O + 2 protoporphyrin | mitochondria | 1.3.3.4 | PPOX | 8771201
Ferrochelatase, Mitochondrial | Fe2+ + protoporphyrin -> 2 H+ + heme | mitochondria | 4.99.1.1 | FECH | 7983009
Protoporphyrinogen Oxidase (Aerobic) | 1.5 O2 + protoporphyrinogen IX -> 3 H2O + protoporphyrin | cytosol | - | - | 21749716
Ferrochelatase, Cytosol | Fe2+ + protoporphyrin -> 2 H+ + heme | cytosol | - | - | 21749716

Genes: FECH, PPOX

Subsystem: Heme synthesis